A KEGG organism pathway
Organism: Rhodococcus coprophilus (Prokaryotes > Bacteria > Actinomycetota > Rhodococcus)
Derived from the reference map by orthology, which does not show that the pathway is active here.

[Genes]
nth (NCTC10994_02270): endonuclease III [K10773; EC 3.2.2.-, 4.2.99.18]
ung (NCTC10994_01022): uracil-DNA glycosylase [K03648; EC 3.2.2.27]
mutY (NCTC10994_02187): A/G-specific adenine glycosylase [K03575; EC 3.2.2.31]
NCTC10994_00275: putative 3-methyladenine DNA glycosylase [K03652; EC 3.2.2.21]
mutM_1 (NCTC10994_01010): formamidopyrimidine-DNA glycosylase [K10563; EC 3.2.2.23, 4.2.99.18]
mutM_3 (NCTC10994_01715): DNA-formamidopyrimidine glycosylase [K10563; EC 3.2.2.23, 4.2.99.18]
mutM_2 (NCTC10994_01079): DNA-formamidopyrimidine glycosylase [K05522; EC 3.2.2.-, 4.2.99.18]
nei (NCTC10994_03866): DNA-formamidopyrimidine glycosylase [K05522; EC 3.2.2.-, 4.2.99.18]
alkA (NCTC10994_02919): DNA-3-methyladenine glycosylase II [K13529; EC 3.2.2.21]
tag (NCTC10994_01457): DNA-3-methyladenine glycosylase i [K01246; EC 3.2.2.20]
mug (NCTC10994_01493): G/U mismatch-specific DNA glycosylase [K03649; EC 3.2.2.28]
NCTC10994_01477: uracil-DNA glycosylase [K21929; EC 3.2.2.27]
NCTC10994_02530: uracil-DNA glycosylase [K21929; EC 3.2.2.27]
xthA_1 (NCTC10994_03435): exodeoxyribonuclease III [K01142; EC 3.1.11.2]
xthA_2 (NCTC10994_03805): exodeoxyribonuclease III [K01142; EC 3.1.11.2]
exoA (NCTC10994_03834): exodeoxyribonuclease III [K01142; EC 3.1.11.2]
nfo (NCTC10994_01389): endonuclease iv [K01151; EC 3.1.21.2]
polA_1 (NCTC10994_00223): DNA polymerase I [K02335; EC 2.7.7.7]
ligA (NCTC10994_04061): NAD(+)-dependent DNA ligase [K01972; EC 6.5.1.2]

This pathway is Base excision repair - Rhodococcus coprophilus.
KEGG pathway rcr03410
Class: Genetic Information Processing > Replication and repair
